Lus10039284.g targets
Linum usitatissimum, PlantRegMap

Method: promoter motif matches that lie in conserved elements or pass the FunTFBS conservation filter

Targets with a functional binding site (FunTFBS) (23):
Lus10000981.g, Lus10006618.g, Lus10008768.g, Lus10010135.g, Lus10014731.g, Lus10016285.g, Lus10016561.g, Lus10019169.g, Lus10025446.g, Lus10026776.g, Lus10029353.g, Lus10029446.g, Lus10029447.g, Lus10029504.g, Lus10032458.g, Lus10032795.g, Lus10035413.g, Lus10036149.g, Lus10036161.g, Lus10038174.g, Lus10039837.g, Lus10040695.g, Lus10040829.g
